EMBL GEMs Nocardia lijiangensis NBRC 108240: Alanine and Aspartate Metabolism
Organism: Nocardia lijiangensis NBRC 108240
9 reactions and 14 genes.
The model file names no subsystems; reactions are grouped by the subsystem or pathway that their identifiers have in BiGG, VMH, KEGG or MetaCyc, so a group may be only a fragment of its pathway.

reaction | equation | compartment | EC | gene rule | PMID
ALAR: Alanine racemase | L-Alanine <-> D-Alanine | cytosol | 5.1.1.1 | WP_084510201.1 | -
DAAD: D-Amino acid dehydrogenase | D-Alanine + Flavin adenine dinucleotide oxidized + H2O -> Flavin adenine dinucleotide reduced + Ammonium + Pyruvate | cytosol | 1.4.99.1 | WP_084510491.1 | -
ALATA_L: L-alanine transaminase | 2-Oxoglutarate + L-Alanine <-> L-Glutamate + Pyruvate | cytosol | 2.6.1.2 | WP_067839536.1 or WP_067839945.1 or WP_067849213.1 | -
ASPTA: Aspartate transaminase | 2-Oxoglutarate + L-Aspartate <-> L-Glutamate + Oxaloacetate | cytosol | 2.6.1.1 | WP_067836099.1 or WP_067836762.1 or WP_067841941.1 or WP_067843041.1 or WP_067849213.1 | -
ASNNpp: L-asparaginase | L-Asparagine + H2O -> L-Aspartate + Ammonium | periplasm | 3.5.1.38 | WP_067841245.1 | -
ASNN: L-asparaginase | L-Asparagine + H2O -> L-Aspartate + Ammonium | cytosol | 3.5.1.38 | WP_067841245.1 | -
ASNS1: Asparagine synthase (glutamine-hydrolysing) | L-Aspartate + ATP + L-Glutamine + H2O -> AMP + L-Asparagine + L-Glutamate + H+ + Diphosphate | cytosol | 6.3.5.4 | WP_067844296.1 or WP_067845718.1 | -
ASPO1: L-aspartate oxidase | L-Aspartate + H2O + O2 -> Hydrogen peroxide + Ammonium + Oxaloacetate | cytosol | 1.4.3.2 | WP_067847779.1 | -
ASPT: L-aspartase | L-Aspartate -> Fumarate + Ammonium | cytosol | 4.3.1.1 | WP_067841247.1 | -

Genes: WP_084510201.1, WP_067839536.1, WP_067839945.1, WP_067849213.1, WP_067841245.1, WP_067844296.1, WP_067845718.1, WP_067847779.1, WP_067841247.1, WP_067836099.1, WP_067836762.1, WP_067841941.1, WP_067843041.1, WP_084510491.1